FLICE-RIP2 Complex

Organism: Bos taurus

Subunits:
Caspase-3 (CASP3, UniProt Q08DY9), EC 3.4.22.56. Involved in the activation cascade of caspases responsible for apoptosis execution. At the onset of apoptosis it proteolytically cleaves poly(ADP-ribose) polymerase (PARP) at a '216-Asp-|-Gly-217' bond. Cleaves and activates sterol regulatory element binding proteins (SREBPs) between the basic helix-loop-helix leucine zipper domain and the membrane attachment domain. Cleaves and activates caspase-6, -7 and -9. Involved in the cleavage of huntingtin. Triggers cell adhesion in sympathetic neurons through RET cleavage (By similarity).
Receptor-interacting serine/threonine-protein kinase 2 (RIPK2, UniProt Q3SZJ2), EC 2.7.11.1, 2.7.10.2. Serine/threonine/tyrosine kinase that plays an essential role in modulation of innate and adaptive immune responses. Upon stimulation by bacterial peptidoglycans, NOD1 and NOD2 are activated, oligomerize and recruit RIPK2 through CARD-CARD domains. Once recruited, autophosphorylates and undergoes 'Lys-63'-linked polyubiquitination by E3 ubiquitin ligases XIAP, BIRC2 and BIRC3. The polyubiquitinated protein mediates the recruitment of MAP3K7/TAK1 to IKBKG/NEMO and induces 'Lys-63'-linked polyubiquitination of IKBKG/NEMO and subsequent activation of IKBKB/IKKB. In turn, NF-kappa-B is release from NF-kappa-B inhibitors and translocates into the nucleus where it activates the transcription of hundreds of genes involved in immune response, growth control, or protection against apoptosis. Plays also a role during engagement of the T-cell receptor (TCR) in promoting BCL10 phosphorylation and subsequent NF-kappa-B activation (By similarity).

Regulation:
FLICE-RIP2 Complex inhibits (-) FAS-associated death domain protein
FLICE-RIP2 Complex inhibits (-) Caspase-8